Organism: Medicago truncatula
Source: MapMan bin assignment (PLAZA 5.0)

Genes assigned to this bin (1):
- Medtr4g079510

MapMan bin: RNA biosynthesis > transcriptional regulation > transcriptional repression > transcriptional co-repressor (ECAP)
Identifier: 15.5.51.2
Parent bin: RNA biosynthesis > transcriptional regulation > transcriptional repression
